Glycerolipid metabolism - Pseudomonas tritici
KEGG pathway ptrt00561
Organism: Pseudomonas tritici (Prokaryotes > Bacteria > other Gammaproteobacteria > Pseudomonas)
The steps and any description are KEGG's general ones. This genome's genes are matched to them by orthology.
Class: Metabolism > Lipid metabolism

## Acylglycerol degradation (module M00098, partly present)
1) Triacylglycerol => 1,2-Diacyl-sn-glycerol. Triacylglycerol + H2O <=> 1,2-Diacyl-sn-glycerol + Fatty acid (R02250, EC 3.1.1.3). Catalysed by triacylglycerol lipase: HU722_0003775.
2) 1,2-Diacyl-sn-glycerol => 1-Acylglycerol. 1,2-Diacyl-sn-glycerol + H2O <=> 1-Acylglycerol + Fatty acid (R02687, EC 3.1.1.3). Catalysed by triacylglycerol lipase: HU722_0003775.
3) 1-Acylglycerol => Glycerol. Reaction R01351. No gene is listed for this step.

## Further reactions
sn-Glycerol 3-phosphate => 1-Acyl-sn-glycerol 3-phosphate. sn-Glycerol 3-phosphate + Acyl-CoA <=> 1-Acyl-sn-glycerol 3-phosphate + CoA (R00851, EC 2.3.1.15). Catalysed by glycerol-3-phosphate O-acyltransferase: plsB (HU722_0007335).
1-Acyl-sn-glycerol 3-phosphate => Phosphatidate. Phosphatidate + CoA <=> 1-Acyl-sn-glycerol 3-phosphate + Acyl-CoA (R02241, EC 2.3.1.51). Catalysed by 1-acyl-sn-glycerol-3-phosphate acyltransferase: HU722_0022215, HU722_0001050.
Glycerol => sn-Glycerol 3-phosphate. ATP + Glycerol <=> ADP + sn-Glycerol 3-phosphate (R00847, EC 2.7.1.30). Catalysed by glycerol kinase: HU722_0017425, glpK (HU722_0006875).
Acyl phosphate + sn-Glycerol 3-phosphate => 1-Acyl-sn-glycerol 3-phosphate. Acyl phosphate + sn-Glycerol 3-phosphate <=> 1-Acyl-sn-glycerol 3-phosphate + Orthophosphate (R12241, EC 2.3.1.275). Catalysed by acyl phosphate:glycerol-3-phosphate acyltransferase: plsY (HU722_0026955).
1,2-Diacyl-sn-glycerol => Phosphatidate. ATP + 1,2-Diacyl-sn-glycerol <=> ADP + Phosphatidate (R02240, EC 2.7.1.107). Catalysed by diacylglycerol kinase (ATP): HU722_0007060.
Glycerone => Glycerone phosphate. Phosphoenolpyruvate + Glycerone <=> Pyruvate + Glycerone phosphate (R01012, EC 2.7.1.121). Catalysed by phosphoenolpyruvate---glycerone phosphotransferase subunit DhaK: HU722_0011820; phosphoenolpyruvate---glycerone phosphotransferase subunit DhaL: dhaL (HU722_0011815).
D-Glyceraldehyde <=> D-Glycerate. D-Glyceraldehyde + NAD+ + H2O <=> D-Glycerate + NADH + H+ (R01752, EC 1.2.1.3). Catalysed by aldehyde dehydrogenase (NAD+): HU722_0019020.
D-Glycerate => 2-Phospho-D-glycerate. D-Glycerate + ATP <=> 2-Phospho-D-glycerate + ADP (R08572, EC 2.7.1.165). Catalysed by glycerate 2-kinase: HU722_0015375; glycerate 2-kinase: HU722_0009855.
Glycerol <=> D-Glyceraldehyde. Glycerol + NADP+ <=> D-Glyceraldehyde + NADPH + H+ (R01041, EC 1.1.1.2). Catalysed by alcohol dehydrogenase (NADP+): HU722_0012105, HU722_0022325.
Acyl-[acyl-carrier protein] => Acyl phosphate. Acyl-[acyl-carrier protein] + Orthophosphate <=> Acyl phosphate + Acyl-carrier protein (R12240, EC 2.3.1.274). Catalysed by phosphate acyltransferase: plsX (HU722_0022460).
